Organism: Heliobacterium mobile. Proteins placed by automatic annotation (unreviewed entries).

Sub-pathway: glycine from L-serine
Step 1 of 1: glycine hydroxymethyltransferase (EC 2.1.2.1). Genes: glyA (GJ688_11340, A0A6I3SKZ6)
  (6R)-5,10-methylene-5,6,7,8-tetrahydrofolate + glycine + H2O = (6S)-5,6,7,8-tetrahydrofolate + L-serine [RHEA:15481]

Pathway: glycine biosynthesis (amino-acid biosynthesis) in Heliobacterium mobile.
